One subsystem of EMBL GEMs Rhodococcus pyridinivorans SB3094, a genome-scale metabolic model of Rhodococcus pyridinivorans SB3094: 5 reactions and 8 genes.
The model file names no subsystems; reactions are grouped by the subsystem or pathway that their identifiers have in BiGG, VMH, KEGG or MetaCyc, so a group may be only a fragment of its pathway.

1. Alanine racemase, EC 5.1.1.1
   L-Alanine ⇌ D-Alanine  (cytosol)
   Genes: alr

2. D-Amino acid dehydrogenase, EC 1.4.99.1
   D-Alanine + FAD + H2O → FADH2 + Ammonium + Pyruvate  (cytosol)
   Genes: Y013_RS13695

3. Asparagine synthase (glutamine-hydrolysing), EC 6.3.5.4
   L-Aspartate + ATP + L-Glutamine + H2O → AMP + L-Asparagine + L-Glutamate + H+ + Diphosphate  (cytosol)
   Genes: asnB

4. Aspartate transaminase, EC 2.6.1.1
   2-Oxoglutarate + L-Aspartate ⇌ L-Glutamate + Oxaloacetate  (cytosol)
   Genes: Y013_RS19055 or yczR or WP_024103427.1 or WP_051121643.1

5. L-aspartate oxidase, EC 1.4.3.2
   L-Aspartate + H2O + O2 → Hydrogen peroxide + Ammonium + Oxaloacetate  (cytosol)
   Genes: Y013_RS05280

Genes: alr, asnB, Y013_RS05280, Y013_RS19055, yczR, WP_024103427.1, WP_051121643.1, Y013_RS13695

Subsystem: Alanine and Aspartate Metabolism